Reactions without an EC number in the metabolic network seed_Seed272623_1 of Lactococcus lactis subsp. lactis (strain IL1403) (Streptococcus lactis)

- H(+) (translocated) <=> H(+) [extracellular region]
- H(+) (translocated) <=> H(+) [cytoplasm]
- thiazole phosphate synthesis (rxn09310): ATP + L-tyrosine + 1-deoxy-D-xylulose 5-phosphate + L-cysteine => 4-hydroxybenzyl alcohol + L-alanine + diphosphate + AMP + CO2 + H(+) + 4-methyl-5-(2-phosphooxyethyl)-thiazole + H2O [cytoplasm]. Genes: (peg.1837 and peg.387) or (peg.1905 and peg.387) or (peg.387 and peg.552)
- R06063 (rxn04132): (S)-5-hydroxyisourate + H2O => (R)-allantoin + CO2 [cytoplasm]
- R06605 (rxn04457): (S)-2-oxo-4-hydroxy-4-carboxy-5-ureidoimidazoline + H(+) => (R)-allantoin + CO2 [cytoplasm]
- R06064 (rxn04133): (S)-5-hydroxyisourate + H2O => CO2 + allantoin [cytoplasm]
- NCAIR synthetase and NCAIR mutase (rxn05229): hydrogencarbonate + 5-amino-1-(5-phospho-beta-D-ribosyl)imidazole + ATP => ADP + H(+) + 5-amino-1-(5-phospho-D-ribosyl)imidazole-4-carboxylate + phosphate [cytoplasm]. Genes: peg.1552 and peg.1553
- 1,4-alpha-glucan-branching enzyme (rxn05740): alpha-D-glucose 1-phosphate + glycogen(n-1) <=> Glycogen + phosphate [cytoplasm]. Genes: peg.718
- fatty-acid--CoA ligase (octadecenoate) (rxn09448): CoA + ATP + octadecenoate => (9Z)-octadecenoyl-CoA + diphosphate + AMP [cytoplasm]. Genes: peg.1828
- fatty-acid--CoA ligase (hexadecenoate), peroxisomal (rxn09450): CoA + ATP + hexadecenoate => diphosphate + AMP + hexadecenoyl-CoA [cytoplasm]. Genes: peg.1828
- palmitoyl-lipoteichoic acid synthesis (n=24), unlinked, D-alanine substituted (rxn10316): 24 D-alanine + 24 ATP + Palmitoyllipoteichoic acid (n=24), linked, unsubstituted => 24 diphosphate + 24 AMP + Palmitoyllipoteichoic acid (n=24), linked, D-alanine substituted [cytoplasm]. Genes: peg.1293
- myristoyl-lipoteichoic acid synthesis (n=24), unlinked, D-alanine substituted (rxn10317): 24 D-alanine + 24 ATP + Myristoyllipoteichoic acid (n=24), linked, unsubstituted => 24 diphosphate + 24 AMP + Myristoyllipoteichoic acid (n=24), linked, D-alanine substituted [cytoplasm]. Genes: peg.1293
- stearoyl-lipoteichoic acid synthesis (n=24), unlinked, D-alanine substituted (rxn10318): 24 D-alanine + 24 ATP + Stearoyllipoteichoic acid (n=24), linked, unsubstituted => 24 diphosphate + 24 AMP + Stearoyllipoteichoic acid (n=24), linked, D-alanine substituted [cytoplasm]. Genes: peg.1293
- isoheptadecanoyl-lipoteichoic acid synthesis (n=24), unlinked, D-alanine substituted (rxn10319): 24 D-alanine + 24 ATP + Isoheptadecanoyllipoteichoic acid (n=24), linked, unsubstituted => 24 diphosphate + 24 AMP + Isoheptadecanoyllipoteichoic acid (n=24), linked, D-alanine substituted [cytoplasm]. Genes: peg.1293
- anteisoheptadecanoyl-lipoteichoic acid synthesis (n=24), unlinked, D-alanine substituted (rxn10320): 24 D-alanine + 24 ATP + Anteisoheptadecanoyllipoteichoic acid (n=24), linked, unsubstituted => 24 diphosphate + 24 AMP + Anteisoheptadecanoyllipoteichoic acid (n=24), linked, D-alanine substituted [cytoplasm]. Genes: peg.1293
- isotetradecanoyl-lipoteichoic acid synthesis (n=24), unlinked, D-alanine substituted (rxn10321): 24 D-alanine + 24 ATP + Isotetradecanoyllipoteichoic acid (n=24), linked, unsubstituted => 24 diphosphate + 24 AMP + Isotetradecanoyllipoteichoic acid (n=24), linked, D-alanine substituted [cytoplasm]. Genes: peg.1293
- isopentadecanoyl-lipoteichoic acid synthesis (n=24), unlinked, D-alanine substituted (rxn10322): 24 D-alanine + 24 ATP + Isopentadecanoyllipoteichoic acid (n=24), linked, unsubstituted => 24 diphosphate + 24 AMP + Isopentadecanoyllipoteichoic acid (n=24), linked, D-alanine substituted [cytoplasm]. Genes: peg.1293
- anteisopentadecanoyl-lipoteichoic acid synthesis (n=24), unlinked, D-alanine substituted (rxn10323): 24 D-alanine + 24 ATP + Anteisopentadecanoyllipoteichoic acid (n=24), linked, unsubstituted => 24 diphosphate + 24 AMP + Anteisopentadecanoyllipoteichoic acid (n=24), linked, D-alanine substituted [cytoplasm]. Genes: peg.1293
- isohexadecanoyl-lipoteichoic acid synthesis (n=24), unlinked, D-alanine substituted (rxn10324): 24 D-alanine + 24 ATP + Isohexadecanoyllipoteichoic acid (n=24), linked, unsubstituted => 24 diphosphate + 24 AMP + Isohexadecanoyllipoteichoic acid (n=24), linked, D-alanine substituted [cytoplasm]. Genes: peg.1293
- palmitoyl-cardiolipin synthase (rxn10334): Palmitoylcardiolipin (B. subtilis) + glycerol <=> 2 Phosphatidylglycerol dihexadecanoyl [cytoplasm]. Genes: peg.1208 or peg.983
- myristoyl-cardiolipin synthase (rxn10335): 2 Phosphatidylglycerol ditetradecanoyl <=> Myristoylcardiolipin (B. subtilis) + glycerol [cytoplasm]. Genes: peg.1208 or peg.983
- stearoyl-cardiolipin synthase (rxn10336): Stearoylcardiolipin (B. subtilis) + glycerol <=> 2 Phosphatidylglycerol dioctadecanoyl [cytoplasm]. Genes: peg.1208 or peg.983
- isoheptadecanoyl-cardiolipin synthase (rxn10337): 2 Diisoheptadecanoylphosphatidylglycerol <=> Isoheptadecanoylcardiolipin (B. subtilis) + glycerol [cytoplasm]. Genes: peg.1208 or peg.983
- anteisoheptadecanoyl-cardiolipin synthase (rxn10338): 2 Dianteisoheptadecanoylphosphatidylglycerol <=> Anteisoheptadecanoylcardiolipin (B. subtilis) + glycerol [cytoplasm]. Genes: peg.1208 or peg.983
- isotetradecanoyl-cardiolipin synthase (rxn10339): Isotetradecanoylcardiolipin (B. subtilis) + glycerol <=> 2 Diisotetradecanoylphosphatidylglycerol [cytoplasm]. Genes: peg.1208 or peg.983
- isopentadecanoyl-cardiolipin synthase (rxn10340): 2 Diisopentadecanoylphosphatidylglycerol <=> Isopentadecanoylcardiolipin (B. subtilis) + glycerol [cytoplasm]. Genes: peg.1208 or peg.983
- anteisopentadecanoyl-cardiolipin synthase (rxn10341): 2 Dianteisopentadecanoylphosphatidylglycerol <=> Anteisopentadecanoylcardiolipin (B. subtilis) + glycerol [cytoplasm]. Genes: peg.1208 or peg.983
- isohexadecanoyl-cardiolipin synthase (rxn10342): 2 Diisohexadecanoylphosphatidylglycerol <=> Isohexadecanoylcardiolipin (B. subtilis) + glycerol [cytoplasm]. Genes: peg.1208 or peg.983
- methionyl aminopeptidase (rxn12634): glycine + L-glutamate <=> Gly glu L + H2O [cytoplasm]. Genes: peg.709 or peg.627
- methionyl aminopeptidase (rxn12636): L-alanine + L-methionine <=> Met L ala L + H2O [cytoplasm]. Genes: peg.709 or peg.627
- methionyl aminopeptidase (rxn12638): Gly pro L + H2O => L-proline + glycine [cytoplasm]. Genes: peg.709 or peg.627
- methionyl aminopeptidase (rxn12640): L-alanine + L-glutamate <=> Ala L glu L + H2O [cytoplasm]. Genes: peg.709 or peg.627
- methionyl aminopeptidase (rxn12644): L-alanine + L-threonine <=> Ala L Thr L + H2O [cytoplasm]. Genes: peg.709 or peg.627
- methionyl aminopeptidase (rxn12645): L-asparagine + glycine <=> Gly asn L + H2O [cytoplasm]. Genes: peg.709 or peg.627
- Peptidoglycan subunit synthesis (rxn10199): di-trans,octa-cis-undecaprenyl diphosphate + Peptidoglycan polymer (n subunits) <=> di-trans,octa-cis-undecaprenyl diphospho-[N-acetyl-alpha-D-glucosaminyl-(1->4)]-N-acetyl-alpha-D-muramoyl-L-alanyl-D-glutamyl-meso-2,6-diaminopimeloyl-D-alanyl-D-alanine + Peptidoglycan polymer (n-1 subunits) [cytoplasm]. Genes: peg.558 or peg.2163 or peg.394
- stearoyl-UDP-glucosyltransferase (diglucosyl) (rxn10273): UDP + Diglucosyl-1,2 distearoylglycerol <=> UDP-alpha-D-glucose + Monoglucosyl-1,2 distearoylglycerol [cytoplasm]
- isoheptadecanoyl-UDP-glucosyltransferase (diglucosyl) (rxn10274): UDP + Diglucosyl-1,2 diisoheptadecanoylglycerol <=> UDP-alpha-D-glucose + Monoglucosyl-1,2 diisoheptadecanoylglycerol [cytoplasm]
- anteisoheptadecanoyl-UDP-glucosyltransferase (diglucosyl) (rxn10275): UDP + Diglucosyl-1,2 dianteisoheptadecanoylglycerol <=> UDP-alpha-D-glucose + Monoglucosyl-1,2 dianteisoheptadecanoylglycerol [cytoplasm]
- stearoyl-UDP-glucosyltransferase (monoglucosyl) (rxn10282): UDP + Monoglucosyl-1,2 distearoylglycerol <=> UDP-alpha-D-glucose + 1,2-dioctadecanoylglycerol [cytoplasm]
- isoheptadecanoyl-UDP-glucosyltransferase (monoglucosyl) (rxn10283): UDP + Monoglucosyl-1,2 diisoheptadecanoylglycerol <=> UDP-alpha-D-glucose + 1,2-Diisoheptadecanoyl-sn-glycerol [cytoplasm]
- anteisoheptadecanoyl-UDP-glucosyltransferase (monoglucosyl) (rxn10284): UDP + Monoglucosyl-1,2 dianteisoheptadecanoylglycerol <=> UDP-alpha-D-glucose + 1,2-Dianteisoheptadecanoyl-sn-glycerol [cytoplasm]
- (S,S)-Butane-2,3-diol:NAD+ oxidoreductase (rxn02632): NADH + H(+) + (S)-Acetoin <=> NAD(+) + (S,S)-butane-2,3-diol [cytoplasm]. Genes: peg.919
- [Acyl-carrier-protein] acetyltransferase (rxn05458): hexadecanoyl-CoA + ACP <=> CoA + palmitoyl-[acyl-carrier protein] [cytoplasm]. Genes: peg.793
- [Acyl-carrier-protein] acetyltransferase (rxn05457): tetradecanoyl-CoA + ACP <=> CoA + myristoyl-[acyl-carrier protein] [cytoplasm]. Genes: peg.793
- TECA4S (rxn10197): 30 UDP + 30 UMP + Minor teichoic acid (acetylgalactosamine glucose phosphate, n=30) <=> 30 UDP-N-acetyl-alpha-D-galactosamine + 30 UDP-alpha-D-glucose + H2O [cytoplasm]
- O-acetyl-L-homoserine acetate-lyase (L-homocysteine forming) (rxn06078): thiosulfate + O-acetyl-L-homoserine + Thioredoxin <=> L-homocysteine + acetate + sulfite + trdox [cytoplasm]. Genes: peg.78
- R03314 (rxn02374): L-glutamate 5-semialdehyde => (S)-1-pyrroline-5-carboxylate + H(+) + H2O [cytoplasm]
- S-adenosylmethione:2-demethylmenaquinone methyltransferase (rxn10094): S-adenosyl-L-methionine + 2-demethylmenaquinone-8 => S-adenosyl-L-homocysteine + menaquinone-8 + H(+) [cytoplasm]. Genes: peg.2371
- R04175 (rxn02916): 6-amino-2-oxohexanoate => Delta(1)-piperideine-2-carboxylate + H2O [cytoplasm]
- (bio00095): 0.043606766519169 UTP + 0.0655115608636818 GTP + 0.0403616118014634 CTP + 0.0114285714285714 (6S)-5,6,7,8-tetrahydrofolate + 0.310964991731217 L-alanine + 0.0952419576512151 L-histidine + 0.172387943348699 L-asparagine + 0.187150446784638 L-proline + 0.0114285714285714 putrescine + 0.0114285714285714 CoA + 0.0114285714285714 spermidine + 0.0114285714285714 Ca(2+) + 0.0114285714285714 S-adenosyl-L-methionine + 0.0114285714285714 (6R)-10-formyltetrahydrofolate + 0.0114285714285714 (6S)-5-methyl-5,6,7,8-tetrahydrofolate + 0.0114285714285714 FAD + 0.3762057327223 L-lysine + 0.403825900441152 L-leucine + 0.172387943348699 L-aspartate + 0.31429846024901 L-isoleucine + 0.00185935814956677 di-trans,octa-cis-undecaprenyl diphosphate + 0.063335901838058 L-tryptophan + 0.0114285714285714 NAD(+) + 0.0114285714285714 NADP(+) + 0.357633550980313 L-valine + 40.0531394085024 ATP + 0.0114285714285714 menaquinone-8 + 0.129052852617396 L-tyrosine + 0.0114285714285714 Fe(2+) + 0.0114285714285714 Fe(3+) + 0.0114285714285714 Zn(2+) + 0.21715166344477 L-threonine + 0.0114285714285714 pyridoxal 5'-phosphate + 0.0114285714285714 2-demethylmenaquinone-8 + 0.0114285714285714 Mn(2+) + 0.0114285714285714 thiamine diphosphate + 0.0114285714285714 riboflavin + 0.0127443956647661 dATP + 0.475733578467819 glycine + 0.0069622288774042 dGTP + 0.0069622288774042 dCTP + 0.30334563511912 L-glutamine + 0.0127443956647661 dTTP + 0.0114285714285714 glutathione + DNA replication + 0.00185935814956677 Minor teichoic acid (acetylgalactosamine glucose phosphate, n=30) + 0.00185935814956677 Anteisoheptadecanoyllipoteichoic acid (n=24), linked, unsubstituted + 0.00185935814956677 Isoheptadecanoyllipoteichoic acid (n=24), linked, unsubstituted + 0.0114285714285714 sulfate + 0.00185935814956677 Stearoyllipoteichoic acid (n=24), linked, unsubstituted + 0.0175479644361254 Anteisoheptadecanoylcardiolipin (B. subtilis) + 0.0175479644361254 Isoheptadecanoylcardiolipin (B. subtilis) + 0.0175479644361254 Stearoylcardiolipin (B. subtilis) + 0.0114285714285714 Mg(2+) + 0.0114285714285714 Cu(2+) + 0.0114285714285714 chloride + 0.251914977987464 L-serine + 0.0661931605675945 L-cysteine + 0.131910111346933 L-methionine + 0.224771020056868 L-arginine + 0.0114285714285714 ACP + 0.30334563511912 L-glutamate + 0.204770208950112 L-phenylalanine + 0.00185935814956677 Peptidoglycan polymer (n subunits) + Protein biosynthesis + RNA transcription + 0.00185935814956677 Anteisoheptadecanoyllipoteichoic acid (n=24), linked, D-alanine substituted + 0.00185935814956677 Anteisoheptadecanoyllipoteichoic acid (n=24), linked, glucose substituted + 0.00185935814956677 Anteisoheptadecanoyllipoteichoic acid (n=24), linked, N-acetyl-D-glucosamine + 0.00185935814956677 glycerol teichoic acid (n=45), linked, D-ala substituted + 0.00185935814956677 glycerol teichoic acid (n=45), linked, glucose substituted + 0.00185935814956677 glycerol teichoic acid (n=45), linked, unsubstituted + 0.00185935814956677 Isoheptadecanoyllipoteichoic acid (n=24), linked, D-alanine substituted + 0.00185935814956677 Isoheptadecanoyllipoteichoic acid (n=24), linked, glucose substituted + 0.00185935814956677 Isoheptadecanoyllipoteichoic acid (n=24), linked, N-acetyl-D-glucosamine + 0.0114285714285714 Co(2+) + 0.00185935814956677 Stearoyllipoteichoic acid (n=24), linked, D-alanine substituted + 0.00185935814956677 Stearoyllipoteichoic acid (n=24), linked, glucose substituted + 0.00185935814956677 Stearoyllipoteichoic acid (n=24), linked, N-acetyl-D-glucosamine + 0.0114285714285714 K(+) + 35.2379021174392 H2O => biomass + 40 ADP + 0.16340892077226 diphosphate + 0.0114285714285714 Apoprotein [acyl carrier protein] + 0.00743743259826708 Peptidoglycan polymer (n-1 subunits) + 39.9885714285714 phosphate [cytoplasm]
